One subsystem of 343874.12 (emmamglass/ProbioticsAndWomensHealth), a genome-scale metabolic model of Empedobacter falsenii: 7 reactions and 2 genes.
The model file names no subsystems; reactions are grouped by the subsystem or pathway that their identifiers have in BiGG, VMH, KEGG or MetaCyc, so a group may be only a fragment of its pathway.
Gene identifiers with a prefix, such as efal:FH779_13980, appear to be sequence matches in KEGG and can belong to other species.

1. 2-(2'-methylthio)ethylmalate hydroxymutase, EC 5.4.4.-
   2-(2'-Methylthio)ethylmalate ⇌ 3-(2'-Methylthio)ethylmalate  (cytosol)
   Genes: efal:FH779_13980

2. 2-(3'-methylthio)heptylmalate hydroxymutase, EC 5.4.4.-
   2-(7'-Methylthio)heptylmalate ⇌ 3-(7'-Methylthio)heptylmalate  (cytosol)
   Genes: efal:FH779_13980

3. 2-(3'-methylthio)butylmalate hydroxymutase, EC 5.4.4.-
   2-(4'-Methylthio)butylmalate ⇌ 3-(4'-Methylthio)butylmalate  (cytosol)
   Genes: efal:FH779_13980

4. 2-(3'-methylthio)pentylmalate hydroxymutase, EC 5.4.4.-
   2-(5'-Methylthio)pentylmalate ⇌ 3-(5'-Methylthio)pentylmalate  (cytosol)
   Genes: efal:FH779_13980

5. 2-(3'-methylthio)hexylmalate hydroxymutase, EC 5.4.4.-
   2-(6'-Methylthio)hexylmalate ⇌ 3-(6'-Methylthio)hexylmalate  (cytosol)
   Genes: efal:FH779_13980

6. 2-(3'-methylthio)propylmalate hydroxymutase, EC 5.4.4.-
   2-(3'-Methylthio)propylmalate ⇌ 3-(3'-Methylthio)propylmalate  (cytosol)
   Genes: efal:FH779_13980

7. L-methionine:2-oxo-acid aminotransferase, EC 2.6.1.-, 2.6.1.88
   2-Oxo acid + L-Methionine ⇌ 4-methylthio 2-oxobutyrate + L-Amino acid  (cytosol)
   Genes: efal:FH779_00695

Genes: efal:FH779_13980, efal:FH779_00695

Subsystem: Glucosinolate biosynthesis